Organism: Brassica oleracea
Source: MapMan bin assignment (PLAZA 5.0)

Genes assigned to this bin (1):
- BolC4t26032H

MapMan bin: Protein homeostasis > protein quality control > smallHsp holdase chaperone activities > class-PX protein
Identifier: 19.1.8.10
Parent bin: Protein homeostasis > protein quality control > smallHsp holdase chaperone activities
